MapMan bin: Phytohormone action > jasmonic acid > biosynthesis > allene oxidase cyclase (AOC)
Species: Zostera marina
Database: MapMan bin assignment (PLAZA 5.0)
Identifier: 11.7.1.4
Parent bin: Phytohormone action > jasmonic acid > biosynthesis

Genes assigned to this bin (1):
- Zosma05g03660
